A KEGG organism pathway
Organism: Priestia aryabhattai (Prokaryotes > Bacteria > Bacilli > Priestia)
Projected from a reference pathway through KEGG orthologs, so not all of it need apply to this organism.
Only part of this genome's gene assignments is listed here.

## Reaction sequence 1 (genes listed for only part of it)
1) D-Glyceraldehyde 3-phosphate + Pyruvate <=> 1-Deoxy-D-xylulose 5-phosphate. Pyruvate + D-Glyceraldehyde 3-phosphate <=> 1-Deoxy-D-xylulose 5-phosphate + CO2 (R05636, EC 2.2.1.7). Catalysed by 1-deoxy-D-xylulose-5-phosphate synthase: dxs (I5S86_03780).
2) 1-Deoxy-D-xylulose 5-phosphate => 2-C-Methyl-D-erythritol 4-phosphate. Reaction R05688.
3) 2-C-Methyl-D-erythritol 4-phosphate => 4-(Cytidine 5'-diphospho)-2-C-methyl-D-erythritol. 2-C-Methyl-D-erythritol 4-phosphate + CTP <=> 4-(Cytidine 5'-diphospho)-2-C-methyl-D-erythritol + Diphosphate (R05633, EC 2.7.7.60). Catalysed by 2-C-methyl-D-erythritol 4-phosphate cytidylyltransferase: ispD (I5S86_22995).
4) 4-(Cytidine 5'-diphospho)-2-C-methyl-D-erythritol => 2-Phospho-4-(cytidine 5'-diphospho)-2-C-methyl-D-erythritol. 4-(Cytidine 5'-diphospho)-2-C-methyl-D-erythritol + ATP <=> 2-Phospho-4-(cytidine 5'-diphospho)-2-C-methyl-D-erythritol + ADP (R05634, EC 2.7.1.148). Catalysed by 4-diphosphocytidyl-2-C-methyl-D-erythritol kinase: ispE (I5S86_24965).
5) 2-Phospho-4-(cytidine 5'-diphospho)-2-C-methyl-D-erythritol => 2-C-Methyl-D-erythritol 2,4-cyclodiphosphate. 2-Phospho-4-(cytidine 5'-diphospho)-2-C-methyl-D-erythritol <=> 2-C-Methyl-D-erythritol 2,4-cyclodiphosphate + CMP (R05637, EC 4.6.1.12). Catalysed by 2-C-methyl-D-erythritol 2,4-cyclodiphosphate synthase: ispF (I5S86_22975).
6) 2-C-Methyl-D-erythritol 2,4-cyclodiphosphate => 1-Hydroxy-2-methyl-2-butenyl 4-diphosphate. 2-C-Methyl-D-erythritol 2,4-cyclodiphosphate + 2 Reduced ferredoxin <=> 1-Hydroxy-2-methyl-2-butenyl 4-diphosphate + H2O + 2 Oxidized ferredoxin (R08689, EC 1.17.7.1). Catalysed by (E)-4-hydroxy-3-methylbut-2-enyl-diphosphate synthase: ispG (I5S86_24335). Alternatively: 1-Hydroxy-2-methyl-2-butenyl 4-diphosphate + H2O + Oxidized flavodoxin <=> 2-C-Methyl-D-erythritol 2,4-cyclodiphosphate + Reduced flavodoxin (R10859, EC 1.17.7.3). Catalysed by (E)-4-hydroxy-3-methylbut-2-enyl-diphosphate synthase: ispG.
7) 1-Hydroxy-2-methyl-2-butenyl 4-diphosphate => Isopentenyl diphosphate. 1-Hydroxy-2-methyl-2-butenyl 4-diphosphate + 2 Reduced ferredoxin + 2 H+ <=> Isopentenyl diphosphate + 2 Oxidized ferredoxin + H2O (R05884, EC 1.17.7.4). Catalysed by 4-hydroxy-3-methylbut-2-en-1-yl diphosphate reductase: ispH (I5S86_25470).
8) Isopentenyl diphosphate <=> Dimethylallyl diphosphate. Reaction R01123.

## Reaction sequence 2
1) Dimethylallyl diphosphate + Isopentenyl diphosphate => Geranyl diphosphate. Dimethylallyl diphosphate + Isopentenyl diphosphate <=> Diphosphate + Geranyl diphosphate (R01658, EC 2.5.1.1). Catalysed by geranylgeranyl diphosphate synthase, type II: ispA (I5S86_03785).
2) Geranyl diphosphate + Isopentenyl diphosphate => trans,trans-Farnesyl diphosphate. Geranyl diphosphate + Isopentenyl diphosphate <=> Diphosphate + trans,trans-Farnesyl diphosphate (R02003, EC 2.5.1.10). Catalysed by geranylgeranyl diphosphate synthase, type II: ispA.
3) trans,trans-Farnesyl diphosphate + Isopentenyl diphosphate => Geranylgeranyl diphosphate. trans,trans-Farnesyl diphosphate + Isopentenyl diphosphate <=> Diphosphate + Geranylgeranyl diphosphate (R02061, EC 2.5.1.29). Catalysed by geranylgeranyl diphosphate synthase, type II: ispA.

## Further reactions
  Acetyl-CoA <=> Acetoacetyl-CoA. 2 Acetyl-CoA <=> CoA + Acetoacetyl-CoA (R00238, EC 2.3.1.9). Catalysed by acetyl-CoA C-acetyltransferase: I5S86_04935, I5S86_11645, I5S86_12435, I5S86_20110, I5S86_25620.
  trans-Anhydromevalonate 5-phosphate => Isopentenyl phosphate. trans-Anhydromevalonate 5-phosphate <=> Isopentenyl phosphate + CO2 (R12895, EC 4.1.1.126). Catalysed by flavin prenyltransferase: ubiX (I5S86_03895).
  1-Hydroxy-2-methyl-2-butenyl 4-diphosphate => Dimethylallyl diphosphate. Dimethylallyl diphosphate + 2 Oxidized ferredoxin + H2O <=> 1-Hydroxy-2-methyl-2-butenyl 4-diphosphate + 2 Reduced ferredoxin + 2 H+ (R08210, EC 1.17.7.4). Catalysed by 4-hydroxy-3-methylbut-2-en-1-yl diphosphate reductase: ispH.
  trans,trans-Farnesyl diphosphate => di-trans,poly-cis-Undecaprenyl diphosphate. trans,trans-Farnesyl diphosphate + 8 Isopentenyl diphosphate <=> di-trans,poly-cis-Undecaprenyl diphosphate + 8 Diphosphate (R06447, EC 2.5.1.31). Catalysed by undecaprenyl diphosphate synthase: uppS (I5S86_23080).

This pathway is Terpenoid backbone biosynthesis - Priestia aryabhattai.
KEGG pathway parh00900
Class: Metabolism > Metabolism of terpenoids and polyketides

Terpenoids, also known as isoprenoids, are a large class of natural products consisting of isoprene (C5) units. There are two biosynthetic pathways, the mevalonate pathway and the non-mevalonate pathway or the MEP/DOXP pathway, for the terpenoid building blocks: isopentenyl diphosphate (IPP) and dimethylallyl diphosphate (DMAPP). The action of prenyltransferases then generates higher-order building blocks: geranyl diphosphate (GPP), farsenyl diphosphate (FPP), and geranylgeranyl diphosphate (GGPP), which are the precursors of monoterpenoids (C10), sesquiterpenoids (C15), and diterpenoids (C20), respectively. Condensation of these building blocks gives rise to the precursors of sterols (C30) and carotenoids (C40). The MEP/DOXP pathway is absent in higher animals and fungi, but in green plants the MEP/DOXP and mevalonate pathways co-exist in separate cellular compartments. The MEP/DOXP pathway, operating in the plastids, is responsible for the formation of essential oil monoterpenes and linalyl acetate, some sesquiterpenes, diterpenes, and carotenoids and phytol. The mevalonate pathway, operating in the cytosol, gives rise to triterpenes, sterols, and most sesquiterpenes.
